# Lipid metabolism > glycerolipid biosynthesis > phosphatidylglycerol > phosphatidylglycerophosphate phosphatase (PGPP)

Organism: Brassica rapa
Source: MapMan bin assignment (PLAZA 5.0)

Genes assigned to this bin (1):
- BraA07t30084Z

Identifier: 5.2.7.3
Parent bin: Lipid metabolism > glycerolipid biosynthesis > phosphatidylglycerol
